Organism: Inmirania thermothiophila. Proteins placed by automatic annotation (unreviewed entries).

Sub-pathway: L-glutamate from L-proline
Step 2 of 2: L-glutamate gamma-semialdehyde dehydrogenase (EC 1.2.1.88); proline dehydrogenase (EC 1.5.5.2). Genes: EDC57_2064 (A0A3N1Y206)
  L-glutamate 5-semialdehyde + NAD(+) + H2O = L-glutamate + NADH + 2 H(+) [RHEA:30235]
  L-proline + a quinone = (S)-1-pyrroline-5-carboxylate + a quinol + H(+) [RHEA:23784]

Pathway: L-proline degradation into L-glutamate (amino-acid degradation) in Inmirania thermothiophila.
